Organism: Oryza sativa aus subgroup

Inferred computationally, by protein orthology, from the curated rice pathway; names of forms and residue numbers follow that pathway's proteins.

Steps:

1. 5-oxoprolinase (ATP-hydrolysing)
Reaction: OPRO + H2O + ATP => L-Glu + Pi + ADP
Location: cytosol
Catalysed by: Os01t0966000-01, 5-oxoprolinase (ATP-hydrolyzing) activity (EC 3.5.2.9)
Where:
  OPRO = 5-oxo-L-prolinate
  L-Glu = L-glutamate(1-)

Members (1): Os01t0966000-01

These steps make up the pathway: Gamma-glutamyl cycle
Plant Reactome R-OKA-1119342

Part of: Cofactor biosyntheses